Hydrolases: acting on carbon-sulfur bonds (EC 3.13) in the metabolic network seed_Seed243274_1 of Thermotoga maritima (strain ATCC 43589 / DSM 3109 / JCM 10099 / NBRC 100826 / MSB8)

- S-Adenosyl-L-homocysteine hydrolase (rxn00141): S-adenosyl-L-homocysteine + H2O <=> adenosine + L-homocysteine [cytoplasm]. Genes: peg.171. EC 3.13.2.1
